Organism: Blastococcus saxobsidens DD2. Proteins placed by automatic annotation (unreviewed entries).

Member: phosphatidylglycerol--prolipoprotein diacylglyceryl transferase (EC 2.5.1.145). Genes: lgt (BLASA_1876, H6RQ23), lgt3 (BLASA_2281, H6RUM0)
  L-cysteinyl-[prolipoprotein] + a 1,2-diacyl-sn-glycero-3-phospho-(1'-sn-glycerol) = an S-1,2-diacyl-sn-glyceryl-L-cysteinyl-[prolipoprotein] + sn-glycerol 1-phosphate + H(+) [RHEA:56712]

Pathway: lipoprotein biosynthesis (diacylglyceryl transfer) (protein modification) in Blastococcus saxobsidens DD2.
